Gut microbiome atlas model msp_1666: Terpenoid backbone biosynthesis
Organism: [Mollicutes] bacterium Phil14 (metagenomic species pangenome msp_1666)
14 reactions.
The model file names no subsystems; reactions are grouped by the subsystem or pathway that their identifiers have in BiGG, VMH, KEGG or MetaCyc, so a group may be only a fragment of its pathway.

- 2 NAD + CoA + Mevalonic acid <-> 2 NADH + 2 H+ + HMG-CoA in the cytosol. (R)-Mevalonate:NAD+ oxidoreductase (CoA-acetylating) (EC 1.1.1.88), no gene assigned.
- ATP + 5-phosphomevalonate <-> ADP + 5-diphosphomevalonate in the cytosol. ATP:(R)-5-phosphomevalonate phosphotransferase (EC 2.7.4.2), no gene assigned.
- ATP + 5-diphosphomevalonate -> ADP + Phosphate + CO2 + Isopentenyldiphosphate in the cytosol. ATP:(R)-5-diphosphomevalonate carboxy-lyase (dehydrating) (EC 4.1.1.33), no gene assigned.
- Isopentenyldiphosphate <-> DMAPP in the cytosol. Isopentenyl-diphosphate delta3-delta2-isomerase (EC 5.3.3.2), no gene assigned.
- Isopentenyldiphosphate + DMAPP -> PPi + Geranyldiphosphate in the cytosol. Dimethylallyl-diphosphate:isopentenyl-diphosphate (EC 2.5.1.1, 2.5.1.10, 2.5.1.29), no gene assigned.
- Isopentenyldiphosphate + Geranyldiphosphate -> PPi + Farnesyldiphosphate in the cytosol. Geranyl-diphosphate:isopentenyl-diphosphate geranyltrans-transferase (EC 2.5.1.1, 2.5.1.10, 2.5.1.29), no gene assigned.
- 7 Isopentenyldiphosphate + Farnesyldiphosphate -> 7 PPi + all trans Decaprenyl diphosphate in the cytosol. decaprenyl synthase (EC 2.5.1.91), no gene assigned.
- 7 Isopentenyldiphosphate + trans,trans,cis-Geranylgeranyl diphosphate -> 7 PPi + Bactoprenyl diphosphate in the cytosol. di-trans,poly-cis-Decaprenyl-diphosphate:isopentenyl-diphosphate (EC 2.5.1.31), no gene assigned.
- CTP + 2-C-methyl-D-erythritol4-phosphate <-> PPi + 4--cytidine5-diphospho-2-C-methyl-D-erythritol in the cytosol. CTP: 2-C-Methyl-D-erythritol 4-phosphate cytidylyltransferase (EC 2.7.7.60), no gene assigned.
- ATP + 4--cytidine5-diphospho-2-C-methyl-D-erythritol <-> ADP + 2-phospho-4--cytidine5-diphospho-2-C-methyl-D-erythritol in the cytosol. ATP: 4-(Cytidine 5'-diphospho)-2-C-methyl-D-erythritol (EC 2.7.1.148), no gene assigned.
- CMP + 2-C-methyl-D-erythritol2-4-cyclodiphosphate -> 2-phospho-4--cytidine5-diphospho-2-C-methyl-D-erythritol in the cytosol. 2-Phospho-4-(cytidine 5'-diphospho)-2-C-methyl-D-erythritol (EC 4.6.1.12), no gene assigned.
- NADP + 2-C-methyl-D-erythritol4-phosphate <-> NADPH + H+ + 1-deoxy-D-xylulose5-phosphate in the cytosol. 1-Deoxy-D-xylulose-5-phosphate isomeroreductase (EC 1.1.1.267), no gene assigned.
- NADPH + H+ + 1-Hydroxy-2-methyl-2-butenyl 4-diphosphate -> H2O + NADP + Isopentenyldiphosphate in the cytosol. isopentenyl-diphosphate:NAD(P)+ oxidoreductase (EC 1.17.1.2), no gene assigned.
- NADH + H+ + 1-Hydroxy-2-methyl-2-butenyl 4-diphosphate -> H2O + NAD + DMAPP in the cytosol. 1-hydroxy-2-methyl-2-(E)-butenyl 4-diphosphate reductase (dmpp) (EC 1.17.1.2), no gene assigned.